Phosphatidylglycerol biosynthesis in Steccherinum ochraceum

Class: Phospholipid metabolism. Proteins placed by automatic annotation (unreviewed entries).

Sub-pathway: phosphatidylglycerol from CDP-diacylglycerol
Step 1 of 2: CDP-diacylglycerol--glycerol-3-phosphate 1-phosphatidyltransferase (EC 2.7.8.5). Genes: PGS1 (EIP91_000617, A0A4R0RM27)
  a CDP-1,2-diacyl-sn-glycerol + sn-glycerol 3-phosphate = a 1,2-diacyl-sn-glycero-3-phospho-(1'-sn-glycero-3'-phosphate) + CMP + H(+) [RHEA:12593]
